Organism: Nyctibius bracteatus. Proteins placed by automatic annotation (unreviewed entries).

Sub-pathway: pyruvate from L-alanine
Step 1 of 1: alanine transaminase (EC 2.6.1.2). Genes: Gpt2 (NYCBRA_R03445, A0A7K8SNF9)
  L-alanine + 2-oxoglutarate = pyruvate + L-glutamate [RHEA:19453]

Pathway: L-alanine degradation via transaminase pathway (amino-acid degradation) in Nyctibius bracteatus.
